Organism: Rahnella contaminans. Proteins placed by automatic annotation (unreviewed entries).

Sub-pathway: D-ribose 5-phosphate from beta-D-ribopyranose
Step 1 of 2: D-ribose pyranase (EC 5.4.99.62). Genes: rbsD (GW579_17270, A0A6M2B686)
  beta-D-ribopyranose = beta-D-ribofuranose [RHEA:25432]
Step 2 of 2: ribokinase (EC 2.7.1.15). Genes: rbsK (GW579_11640, A0A6M2B3S3), rbsK (GW579_17250, A0A6M2B664)
  D-ribose + ATP = D-ribose 5-phosphate + ADP + H(+) [RHEA:13697]

Pathway: D-ribose degradation (carbohydrate metabolism) in Rahnella contaminans.
